# Biosynthesis of unsaturated fatty acids - Arthrobacter koreensis
KEGG pathway ako01040
Organism: Arthrobacter koreensis (Prokaryotes > Bacteria > Actinomycetota > Arthrobacter)
Derived from the reference map by orthology, which does not show that the pathway is active here.
Only part of this genome's gene assignments is listed here.
Class: Metabolism > Lipid metabolism

[Reactions]
  Palmitoyl-CoA => Hexadecanoic acid. Palmitoyl-CoA + H2O <=> CoA + Hexadecanoic acid (R01274, EC 3.1.2.20). Catalysed by acyl-CoA thioesterase II: N9A08_09670.
